Aromatic Compounds Degradation, B Ketoadipate pathway in Streptomyces radiopugnans CGMCC 4 3519
Subsystem of EMBL GEMs Streptomyces radiopugnans CGMCC 4 3519, a genome-scale metabolic model of Streptomyces radiopugnans CGMCC 4 3519. It holds 4 reactions and 1 gene.
The model file names no subsystems; reactions are grouped by the subsystem or pathway that their identifiers have in BiGG, VMH, KEGG or MetaCyc, so a group may be only a fragment of its pathway.

1. 3-oxoadipate enol-lactone hydrolase (OXOAEL), EC 3.1.1.24
   H2O + 5-Oxo-4,5-dihydrofuran-2-acetate => H+ + 3-Oxoadipate  (cytosol)
   Genes: WP_093660077.1

2. 3-oxoadipate CoA-transferase (3OADPCOAT), EC 2.8.3.6
   Succinyl-CoA + 3-Oxoadipate => 3-Oxoadipyl-CoA + Succinate  (cytosol)

3. Protocatechuate 3 4 dioxygenase (PCADYOX), EC 1.13.11.3
   O2 + 3,4-Dihydroxybenzoate => 2 H+ + Cis,cis-Butadiene-1,2,4-tricarboxylate  (cytosol)

4. MUCCY kt (MUCCY_kt), EC 5.5.1.2
   H+ + Cis,cis-Butadiene-1,2,4-tricarboxylate => 4-Carboxymuconolactone  (cytosol)